L-serine biosynthesis in Anaerotignum lactatifermentans DSM 14214

Class: Amino-acid biosynthesis. Proteins placed by automatic annotation (unreviewed entries).

Sub-pathway: L-serine from 3-phospho-D-glycerate
Step 1 of 3: phosphoglycerate dehydrogenase (EC 1.1.1.95); 2-oxoglutarate reductase (EC 1.1.1.399). Genes: SAMN02745138_00549 (A0A1M6MAW6)
  (2R)-3-phosphoglycerate + NAD(+) = 3-phosphooxypyruvate + NADH + H(+) [RHEA:12641]
  (R)-2-hydroxyglutarate + NAD(+) = 2-oxoglutarate + NADH + H(+) [RHEA:49612]
Step 2 of 3: phosphoserine transaminase (EC 2.6.1.52). Genes: serC (SAMN02745138_00550, A0A1M6MAW7)
  O-phospho-L-serine + 2-oxoglutarate = 3-phosphooxypyruvate + L-glutamate [RHEA:14329]
  4-(phosphooxy)-L-threonine + 2-oxoglutarate = (R)-3-hydroxy-2-oxo-4-phosphooxybutanoate + L-glutamate [RHEA:16573]
